Coenzyme A biosynthesis in Stygiolobus azoricus

Class: Cofactor biosynthesis. Proteins placed by automatic annotation (unreviewed entries).

Sub-pathway: CoA from (R)-pantothenate
Step 3 of 5: phosphopantothenoylcysteine decarboxylase (EC 4.1.1.36); phosphopantothenate--cysteine ligase (CTP) (EC 6.3.2.5). Genes: coaBC (D1868_01020, A0A650CMI9)
  N-[(R)-4-phosphopantothenoyl]-L-cysteine + H(+) = (R)-4'-phosphopantetheine + CO2 [RHEA:16793]
  (R)-4'-phosphopantothenate + L-cysteine + CTP = N-[(R)-4-phosphopantothenoyl]-L-cysteine + CMP + diphosphate + H(+) [RHEA:19397]

Not placed at a step:
Member: 3-methyl-2-oxobutanoate hydroxymethyltransferase (EC 2.1.2.11). Genes: panB (D1868_07830, A0A650CPX4)
  (6R)-5,10-methylene-5,6,7,8-tetrahydrofolate + 3-methyl-2-oxobutanoate + H2O = 2-dehydropantoate + (6S)-5,6,7,8-tetrahydrofolate [RHEA:11824]
Member: 4-phosphopantoate--beta-alanine ligase (EC 6.3.2.36). Genes: D1868_07825 (A0A650CQ95)
  (R)-4-phosphopantoate + beta-alanine + ATP = (R)-4'-phosphopantothenate + AMP + diphosphate + H(+) [RHEA:27930]
Member: pantoate kinase (EC 2.7.1.169). Genes: D1868_07820 (A0A650CRT8)
  (R)-pantoate + ATP = (R)-4-phosphopantoate + ADP + H(+) [RHEA:28246]
Member: GTP-dependent dephospho-CoA kinase (EC 2.7.1.237). Genes: D1868_02535 (A0A650CMR8)
  3'-dephospho-CoA + GTP = GDP + CoA + H(+) [RHEA:61156]
